Lipoprotein biosynthesis (N-acyl transfer) in Nitrococcus mobilis Nb-231

Class: Protein modification. Proteins placed by automatic annotation (unreviewed entries).

Member: apolipoprotein N-acyltransferase (EC 2.3.1.269). Genes: lnt (NB231_04935, A4BQ71)
  N-terminal S-1,2-diacyl-sn-glyceryl-L-cysteinyl-[lipoprotein] + a glycerophospholipid = N-acyl-S-1,2-diacyl-sn-glyceryl-L-cysteinyl-[lipoprotein] + a 2-acyl-sn-glycero-3-phospholipid + H(+) [RHEA:48228]
